IMP biosynthesis via de novo pathway in Brenthis ino

Class: Purine metabolism. Proteins placed by automatic annotation (unreviewed entries).

Sub-pathway: 5-amino-1-(5-phospho-D-ribosyl)imidazole from N(2)-formyl-N(1)-(5-phospho-D-ribosyl)glycinamide
Step 2 of 2: phosphoribosylformylglycinamidine cyclo-ligase (EC 6.3.3.1); phosphoribosylamine--glycine ligase (EC 6.3.4.13); phosphoribosylglycinamide formyltransferase 1 (EC 2.1.2.2). Genes: BINO364_LOCUS2696 (A0A8J9UWE9)
  2-formamido-N(1)-(5-O-phospho-beta-D-ribosyl)acetamidine + ATP = 5-amino-1-(5-phospho-beta-D-ribosyl)imidazole + ADP + phosphate + H(+) [RHEA:23032]
  5-phospho-beta-D-ribosylamine + glycine + ATP = N(1)-(5-phospho-beta-D-ribosyl)glycinamide + ADP + phosphate + H(+) [RHEA:17453]
  N(1)-(5-phospho-beta-D-ribosyl)glycinamide + (6R)-10-formyltetrahydrofolate = N(2)-formyl-N(1)-(5-phospho-beta-D-ribosyl)glycinamide + (6S)-5,6,7,8-tetrahydrofolate + H(+) [RHEA:15053]

Sub-pathway: 5-amino-1-(5-phospho-D-ribosyl)imidazole-4-carboxamide from 5-amino-1-(5-phospho-D-ribosyl)imidazole-4-carboxylate
Step 2 of 2: adenylosuccinate lyase (EC 4.3.2.2). Genes: BINO364_LOCUS9054 (A0A8J9VN54)
  (2S)-2-[5-amino-1-(5-phospho-beta-D-ribosyl)imidazole-4-carboxamido]succinate = 5-amino-1-(5-phospho-beta-D-ribosyl)imidazole-4-carboxamide + fumarate [RHEA:23920]
  N(6)-(1,2-dicarboxyethyl)-AMP = fumarate + AMP [RHEA:16853]

Sub-pathway: IMP from 5-formamido-1-(5-phospho-D-ribosyl)imidazole-4-carboxamide
Step 1 of 1: IMP cyclohydrolase (EC 3.5.4.10); phosphoribosylaminoimidazolecarboxamide formyltransferase (EC 2.1.2.3). Genes: BINO364_LOCUS10847 (A0A8J9VF48)
  IMP + H2O = 5-formamido-1-(5-phospho-D-ribosyl)imidazole-4-carboxamide [RHEA:18445]
  (6R)-10-formyltetrahydrofolate + 5-amino-1-(5-phospho-beta-D-ribosyl)imidazole-4-carboxamide = 5-formamido-1-(5-phospho-D-ribosyl)imidazole-4-carboxamide + (6S)-5,6,7,8-tetrahydrofolate [RHEA:22192]
  10-formyldihydrofolate + 5-amino-1-(5-phospho-beta-D-ribosyl)imidazole-4-carboxamide = 5-formamido-1-(5-phospho-D-ribosyl)imidazole-4-carboxamide + 7,8-dihydrofolate [RHEA:59144]

Sub-pathway: N(1)-(5-phospho-D-ribosyl)glycinamide from 5-phospho-alpha-D-ribose 1-diphosphate
Step 1 of 2: amidophosphoribosyltransferase (EC 2.4.2.14). Genes: BINO364_LOCUS8198 (A0A8J9UKZ3)
  5-phospho-beta-D-ribosylamine + L-glutamate + diphosphate = 5-phospho-alpha-D-ribose 1-diphosphate + L-glutamine + H2O [RHEA:14905]

Not placed at a step:
Other members. Genes: BINO364_LOCUS8197 (A0A8J9V906), BINO364_LOCUS13937 (A0A8J9YFC5)
